N-acetylneuraminate metabolism in Agromyces badenianii

Class: Amino-sugar metabolism. Proteins placed by automatic annotation (unreviewed entries).

Member: N-acylneuraminate cytidylyltransferase (EC 2.7.7.43). Genes: DCE93_10980 (A0A2S0WXM7)
  an N-acylneuraminate + CTP = a CMP-N-acyl-beta-neuraminate + diphosphate [RHEA:11344]
